Osmoregulated periplasmic glucan (OPG) biosynthesis in Azohydromonas caseinilytica

Class: Glycan metabolism. Proteins placed by automatic annotation (unreviewed entries).

Other members. Genes: HHL10_05680 (A0A848F6Y1), HHL10_27765 (A0A848FHN6)
